D-Arginine and D-ornithine metabolism in unclassified Clostridiales (metagenomic species pangenome msp_0323)
Subsystem of Gut microbiome atlas model msp_0323, a genome-scale metabolic model of unclassified Clostridiales (metagenomic species pangenome msp_0323). It holds 3 reactions.
The model file names no subsystems; reactions are grouped by the subsystem or pathway that their identifiers have in BiGG, VMH, KEGG or MetaCyc, so a group may be only a fragment of its pathway.

- H2O + NADP + 2,4-Diaminopentanoate <-> NADPH + NH3 + H+ + 2-Amino-4-oxopentanoate in the cytosol. D-threo-2,4-diaminopentanoate:NADP+ oxidoreductase(phosphorylating) (EC 1.2.1.12, 1.4.1.12), no gene assigned.
- D-Ornithine + 2-Oxo acid <-> H+ + 2-Oxo-5-aminovalerate + D-Amino acid in the cytosol. D-Ornithine:2-oxoglutarate aminotransferase (EC 2.6.1.21), no gene assigned.
- D-Arginine + 2-Oxo acid <-> H+ + 2-Oxo-5-guanidinopentanoate + D-Amino acid in the cytosol. D-Arginine:2-oxoglutarate aminotransferase (EC 2.6.1.21), no gene assigned.